Vesicle trafficking > post-Golgi trafficking > clathrin coated vesicle (CCV) machinery > clathrin triskelion structure > light chain
Secale cereale, MapMan bin assignment (PLAZA 5.0)

Identifier: 22.3.1.1.2
Parent bin: Vesicle trafficking > post-Golgi trafficking > clathrin coated vesicle (CCV) machinery > clathrin triskelion structure

Genes assigned to this bin (5):
- GWHGASIY008238
- GWHGASIY011950
- GWHGASIY028509
- GWHGASIY035961
- GWHGASIY035969
